L-histidine biosynthesis in Arachidicoccus ginsenosidivorans

Class: Amino-acid biosynthesis. Proteins placed by automatic annotation (unreviewed entries).

Sub-pathway: L-histidine from 5-phospho-alpha-D-ribose 1-diphosphate
Step 1 of 9: ATP phosphoribosyltransferase (EC 2.4.2.17). Genes: hisG (FSB73_16925, A0A5B8VND9)
  1-(5-phospho-beta-D-ribosyl)-ATP + diphosphate = 5-phospho-alpha-D-ribose 1-diphosphate + ATP [RHEA:18473]
Step 4 of 9: 1-(5-phosphoribosyl)-5-[(5-phosphoribosylamino)methylideneamino]imidazole-4-carboxamide isomerase (EC 5.3.1.16). Genes: hisA (FSB73_14645, A0A5B8VMM7)
  1-(5-phospho-beta-D-ribosyl)-5-[(5-phospho-beta-D-ribosylamino)methylideneamino]imidazole-4-carboxamide = 5-[(5-phospho-1-deoxy-D-ribulos-1-ylimino)methylamino]-1-(5-phospho-beta-D-ribosyl)imidazole-4-carboxamide [RHEA:15469]
Step 5 of 9: imidazole glycerol-phosphate synthase (EC 4.3.2.10). Genes: hisF (FSB73_15490, A0A5B8VNS6)
  5-[(5-phospho-1-deoxy-D-ribulos-1-ylimino)methylamino]-1-(5-phospho-beta-D-ribosyl)imidazole-4-carboxamide + L-glutamine = D-erythro-1-(imidazol-4-yl)glycerol 3-phosphate + 5-amino-1-(5-phospho-beta-D-ribosyl)imidazole-4-carboxamide + L-glutamate + H(+) [RHEA:24793]
Step 5 of 9: imidazole glycerol-phosphate synthase (EC 4.3.2.10); glutaminase (EC 3.5.1.2). Genes: hisH (FSB73_16250, A0A5B8VRT8)
  5-[(5-phospho-1-deoxy-D-ribulos-1-ylimino)methylamino]-1-(5-phospho-beta-D-ribosyl)imidazole-4-carboxamide + L-glutamine = D-erythro-1-(imidazol-4-yl)glycerol 3-phosphate + 5-amino-1-(5-phospho-beta-D-ribosyl)imidazole-4-carboxamide + L-glutamate + H(+) [RHEA:24793]
  L-glutamine + H2O = L-glutamate + NH4(+) [RHEA:15889]
Step 6 of 9: imidazoleglycerol-phosphate dehydratase (EC 4.2.1.19); histidinol-phosphatase (EC 3.1.3.15). Genes: hisB (FSB73_16900, A0A5B8VNW4)
  D-erythro-1-(imidazol-4-yl)glycerol 3-phosphate = 3-(imidazol-4-yl)-2-oxopropyl phosphate + H2O [RHEA:11040]
  L-histidinol phosphate + H2O = L-histidinol + phosphate [RHEA:14465]
Step 7 of 9: histidinol-phosphate transaminase (EC 2.6.1.9). Genes: hisC (FSB73_16915, A0A5B8VQD4)
  L-histidinol phosphate + 2-oxoglutarate = 3-(imidazol-4-yl)-2-oxopropyl phosphate + L-glutamate [RHEA:23744]
Step 9 of 9: histidinol dehydrogenase (EC 1.1.1.23). Genes: hisD (FSB73_16920, A0A5B8VPE7)
  L-histidinol + 2 NAD(+) + H2O = L-histidine + 2 NADH + 3 H(+) [RHEA:20641]
